Oxidative phosphorylation - Methanomethylovorans hollandica
KEGG pathway mhz00190
Organism: Methanomethylovorans hollandica (Prokaryotes > Archaea > Methanobacteriota > Methanomethylovorans)
The steps and any description are KEGG's general ones. This genome's genes are matched to them by orthology.
Class: Metabolism > Energy metabolism

Genes
Metho_0518: Cbb3-type cytochrome oxidase, subunit 1 [K15862; EC 7.1.1.9]
Metho_0839: ATP synthase, A subunit [K02117; EC 7.1.2.2, 7.2.2.1]
Metho_0840: ATP synthase, B subunit [K02118]
Metho_0837: ATP synthase A1, C subunit [K02119]
Metho_0841: H(+)-transporting ATP synthase, vacuolar type, subunit D [K02120]
Metho_0836: archaeal/vacuolar-type H+-ATPase subunit E [K02121]
Metho_0838: archaeal/vacuolar-type H+-ATPase subunit F [K02122]
Metho_0833: ATP synthase, H subunit [K02107]
Metho_0834: archaeal/vacuolar-type H+-ATPase subunit I [K02123]
Metho_0835: ATP synthase subunit C [K02124]
Metho_0371: inorganic pyrophosphatase [K01507; EC 3.6.1.1]
Metho_0782: polyphosphate kinase 1 [K00937; EC 2.7.4.1]

Modules complete in this genome
V/A-type ATPase, prokaryotes (M00159)
